# Cell cycle organisation > mitosis and meiosis > sister chromatid separation > spindle assembly checkpoint machinery > checkpoint protein (BUB3)

Organism: Solanum lycopersicum
Source: MapMan bin assignment (PLAZA 5.0)

Genes assigned to this bin (1):
- LOC101266983 (mitotic checkpoint protein BUB3.1)

Identifier: 13.3.4.5.2
Parent bin: Cell cycle organisation > mitosis and meiosis > sister chromatid separation > spindle assembly checkpoint machinery
